Organism: Prescottella equi DSSKP-R-001, genome GCF_003013675.1 (Actinomycetota); 19 of 24 orthologous groups of one pathway present.

- CysG, Uroporphyrinogen-III C-methyltransferase (COG0007; EC 2.1.1.107): C7H75_RS10375 (WP_013415720.1, 408 aa), C7H75_RS19555 (WP_005518100.1, 521 aa)
- CobF, Precorrin-2 methylase (COG2243; EC 2.1.1.130): C7H75_RS06410 (WP_005514886.1, 246 aa), C7H75_RS12700 (WP_084968651.1, 496 aa)
- CobJ, Precorrin-3B methylase (COG1010; EC 2.1.1.131): C7H75_RS12700 (WP_084968651.1, 496 aa)
- CobM, Precorrin-4 methylase (COG2875; EC 2.1.1.133;EC 2.1.1.271): C7H75_RS12650 (WP_005513203.1, 249 aa)
- CobK, Precorrin-6x reductase (COG2099; EC 1.3.1.54): C7H75_RS12655 (WP_005513202.1, 250 aa)
- CobL, Precorrin-6B methylase 1 (COG2241; EC 2.1.1.132): C7H75_RS12645 (WP_106852012.1, 414 aa)
- CobL, Precorrin-6B methylase 2 (COG2242; EC 2.1.1.132): C7H75_RS12645 (WP_106852012.1, 414 aa)
- CobH, Precorrin-8X methylmutase CbiC/CobH (COG2082; EC 5.4.99.61): C7H75_RS12705 (WP_013416044.1, 208 aa)
- CobB, Cobyrinic acid a,c-diamide synthase (COG1797; EC 6.3.5.9;EC6.3.5.11): C7H75_RS10365 (WP_106851320.1, 460 aa)
- CobN, Cobalamin biosynthesis protein CobN, Mg-chelatase (COG1429; EC 6.6.1.2): C7H75_RS12715 (WP_106851411.1, 1198 aa)
- BtuR, ATP:corrinoid adenosyltransferase (COG2109; EC 2.5.1.17): C7H75_RS10360 (WP_005513845.1, 204 aa)
- PduO, Cob(II)alamin adenosyltransferase (COG2096; EC 2.5.1.17): C7H75_RS09800 (WP_005513995.1, 191 aa)
- CobQ, Cobyric acid synthase (COG1492; EC 6.3.5.10): C7H75_RS10295 (WP_081187823.1, 510 aa)
- CbiB, Cobalamin biosynthesis protein CobD/CbiB (COG1270; EC 6.3.1.10): C7H75_RS15200 (WP_106851547.1, 328 aa)
- CobU, Adenosyl cobinamide kinase/adenosyl cobinamide phosphate guanylyltransferase (COG2087; EC 2.7.7.62;EC 2.7.1.156): C7H75_RS14960 (WP_013416398.1, 196 aa), C7H75_RS20380 (WP_044991405.1, 448 aa)
- CobS, Cobalamin synthase CobS (adenosylcobinamide-GDP ribazoletransferase) (COG0368; EC 2.7.8.26): C7H75_RS14970 (WP_106851531.1, 253 aa)
- SirB, Sirohydrochlorin ferrochelatase (COG2138; EC 4.99.1.3): C7H75_RS15505 (WP_044991231.1, 249 aa), C7H75_RS17255 (WP_022597084.1, 243 aa), C7H75_RS23340 (WP_233281821.1, 250 aa)
- CbiG, Cobalt-precorrin 5A hydrolase (COG2073; EC 3.7.1.12): C7H75_RS10370 (WP_084848546.1, 120 aa)
- CobT, NaMN:DMB phosphoribosyltransferase (COG2038; EC 2.4.2.21): C7H75_RS14965 (WP_041674300.1, 369 aa)
Not found in this genome: CobT2 (COG4547), CobY (COG2266), CbiK (COG4822), CbiD (COG1903), CbiZ (COG1865)

Pathway or system: Cobalamine/B12 biosynthesis.
